Organism: Saccharococcus thermophilus. Proteins placed by automatic annotation (unreviewed entries).

Sub-pathway: malonyl-CoA from acetyl-CoA
Step 1 of 1: biotin carboxylase (EC 6.3.4.14). Genes: BDD39_001296 (A0A846MB84), BDD39_001860 (A0A846MFW9)
  N(6)-biotinyl-L-lysyl-[protein] + hydrogencarbonate + ATP = N(6)-carboxybiotinyl-L-lysyl-[protein] + ADP + phosphate + H(+) [RHEA:13501]
Step 1 of 1: acetyl-CoA carboxytransferase (EC 2.1.3.15). Genes: accD (BDD39_002229, A0A846MJA4), accA (BDD39_002228, A0A846MJA9)
  N(6)-carboxybiotinyl-L-lysyl-[protein] + acetyl-CoA = N(6)-biotinyl-L-lysyl-[protein] + malonyl-CoA [RHEA:54728]

Pathway: malonyl-CoA biosynthesis (lipid metabolism) in Saccharococcus thermophilus.
